Lactococcus lactis 1064-C11: enzymatic reactions outside pathways, EC 1.11

Source: Lactococcus_lactis_1064_C11_PGDB

Reactions:
- an organic hydroperoxide + NADH + H+ => an alcohol + H2O + NAD+ (EC 1.11.1.26; R4-RXN)
   enzyme: Alkyl hydroperoxide reductase subunit C, encoded by ahpC (PPHIGDPK_00999)
- a reduced thioredoxin + hydrogen peroxide => an oxidized thioredoxin + 2 H2O (EC 1.11.1.24; RXN0-267)
   enzyme: Alkyl hydroperoxide reductase subunit C, encoded by ahpC (PPHIGDPK_00999)
   enzyme: Peroxiredoxin OsmC, encoded by osmC (PPHIGDPK_01278)
- a reduced thioredoxin + an organic hydroperoxide => an oxidized thioredoxin + H2O + an alcohol (EC 1.11.1.24; RXN-22617)
   enzyme: Alkyl hydroperoxide reductase subunit C, encoded by ahpC (PPHIGDPK_00999)
   enzyme: Peroxiredoxin OsmC, encoded by osmC (PPHIGDPK_01278)
- a reduced thioredoxin + an organic hydroperoxide => an oxidized thioredoxin + H2O + an alcohol (EC 1.11.1.24; 1.11.1.15-RXN)
   enzyme: putative thiol peroxidase, encoded by tpx (PPHIGDPK_01037)
   enzyme: Alkyl hydroperoxide reductase subunit C, encoded by ahpC (PPHIGDPK_00999)
   enzyme: Peroxiredoxin OsmC, encoded by osmC (PPHIGDPK_01278)
- a reduced thioredoxin + hydrogen peroxide => an oxidized thioredoxin + 2 H2O (EC 1.11.1.24; RXN-22620)
   enzyme: Alkyl hydroperoxide reductase subunit C, encoded by ahpC (PPHIGDPK_00999)
   enzyme: Peroxiredoxin OsmC, encoded by osmC (PPHIGDPK_01278)
